Organism: Ovis aries

Ligands in cell-cell communication lists:
1. APOA1: listed by ConnectomeDB2025; inferred from the human pair; PMID 27477018
2. APOB: listed by ConnectomeDB2025; inferred from the human pair; PMID 27477018
3. APOE (Apolipoprotein E): listed by ConnectomeDB2025; inferred from the human pair; PMID 26374899, 27477018
4. ENSOARG00020009753: listed by ConnectomeDB2025; inferred from the human pair; PMID 27477018

Receptor: TREM2